Neuroactive ligand-receptor interaction - Paramormyrops kingsleyae (part 1 of 2)
KEGG pathway pki04080
Organism: Paramormyrops kingsleyae (Eukaryotes > Animals > Fishes > other Teleostei)
The steps and any description are KEGG's general ones. This genome's genes are matched to them by orthology.
Class: Environmental Information Processing > Signaling molecules and interaction

## Interactions and regulation (reference wiring, genes placed by orthology)
- Key: -> activation, -| inhibition, => induced expression, =| repressed expression, --- binding, -+- dissociation, ..> indirect effect, -/- lost interaction, ... state change.
- Acetylcholine -> chrm3 group (chrm3, chrm5, 111839509 [CHRM1], 111859856 [CHRM1], 111843396 [CHRM2], 111846991 [CHRM2], 111859619 [CHRM3], 111846693 [CHRM4], 111858217 [CHRM4])
- L-Adrenaline/L-Noradrenaline -> adra1aa group (adra1aa, adra1b, adra1d, adra2a, adra2b, adra2c, adra2db, adrb1, adrb2a, adrb3a, adrb3, 111836953 [ADRA1A], 111850207 [ADRA1B], 111861167 [ADRA2B], 111842631 [ADRA2C], 111850095 [ADRB2])
- Dopamine -> drd1a group (drd1a, drd2b, drd3, drd4-rs, drd4b, drd5a, drd6b, 111857458 [DRD1], 111851381 [DRD2], 111840434 [DRD4])
- ghrl -> ghsr group (ghsr, 111846370 [GHSR], 111834970 [GHSR], 111850475 [GHSR])
- pomca/111841265 [POMC] -> mc1r group (mc1r, mc2r, mc3r, 111846195 [MC4R], 111850886 [MC4R], 111843695 [MC5R], 111852454 [MC5R])
- prss1 group (prss1, f2, 111838324 [PRSS1_2_3], 111854832 [PRSS1_2_3], 111854833 [PRSS1_2_3], 111854834 [PRSS1_2_3], 111854835 [PRSS1_2_3], 111855709 [PRSS1_2_3], 111855719 [PRSS1_2_3], 111839252 [GZMA], 111839253 [GZMA]) -> f2r group (f2r, 111849939 [F2RL1], 111836077 [F2RL1], 111849768 [F2RL1], 111849802 [F2RL1], 111849805 [F2RL2], 111843733 [F2RL3], 111843746 [F2RL3], 111843585 [F2RL3], 111843587 [F2RL3], 111858141 [F2RL3], 111859805 [F2RL3], 111859811 [F2RL3])
- uts2d/111838329 [UTS2] -> uts2r3 group (uts2r3, uts2r1, uts2r4, uts2r5, 111845497 [UTS2R], 111856694 [UTS2R])
- avp -> avpr1aa group (avpr1aa, avpr2ab, avpr2l, avpr2b.1)
- Anandamide/2-Arachidonoylglycerol -> cnr1/cnr2/111857900 [CNR1]
- 2-Acetyl-1-alkyl-sn-glycero-3-phosphocholine -> ptafr
- adm group (adm, adm2, iapp, 111842996 [CALC], 111840543 [CALC], 111840919 [ADM]) -> calcr group (calcr, calcrl, 111840365 [CALCRL], 111858934 [CALCRL])
- ucn1 group (ucn1, ucn3l, 111834905 [CRH], 111861145 [CRH], 111838112 [UCN2_3], 111857238 [UCN2_3]) -> crhr1/crhr2/111856802 [CRHR1]
- Calcitonin -> calcr group
- lypd6b/111846098 [LYPD6] -> chrna1 group (chrna1, chrna2a, chrna4b, chrna5, chrna6, chrna8, chrna11, chrna9a, chrna10, chrnb1l, chrnb1, chrnb2, chrnb5a, chrnb3a, chrnd, chrne, chrng, 111841318 [CHRNA2], 111848104 [CHRNA3], 111847319 [CHRNA6], 111847328 [CHRNA7], 111836040 [CHRNA7], 111845602 [CHRNA7], 111840889 [CHRNA7], 111833527 [CHRNA9], 111847318 [CHRNB2], 111858199 [CHRNB2], 111847329 [CHRNB3], 111846680 [CHRNB4], 111848105 [CHRNB4])
- N-Acetylaspartylglutamate -> grin1b group (grin1b, grin2aa, grin2bb, grin2cb, grin2db, grin3a, grin3bb, 111853980 [GRIN1], 111845544 [GRIN2A], 111853219 [GRIN2B], 111856733 [GRIN2C], 111837764 [GRIN2D])
- 4-Aminobutanoate -> gabra6a group (gabra6a, gabra1, gabra6b, gabra5, gabra4, gabra3, gabrb2a, gabrb1, gabrb3, gabrd, gabrg2, gabrg3, gabrg1, gabrzb, gabrr2a, gabrb4, 111833418 [GABRA], 111849377 [GABRA], 111857616 [GABRA], 111856287 [GABRB], 111839578 [GABRB], 111849393 [GABRB], 111850243 [GABRG], 111833419 [GABRG], 111843043 [GABRR], 111843044 [GABRR], 111838076 [GABRR], 111857978 [GABRR])
- Acetylcholine -> chrna1 group
- Serotonin -> htr1e group (htr1e, htr1aa, htr1f, htr1d, htr1b, htr2cl1, htr2b, htr2aa, htr4, htr5aa, htr6, htr7c, htr7, 111842989 [HTR1], 111836544 [HTR2], 111856908 [HTR2], 111842057 [HTR4], 111850426 [HTR4], 111858568 [HTR5], 111849856 [HTR7])
- Histamine -> hrh1 group (hrh1, hrh3, 111834671 [HRH2], 111859894 [HRH2], 111845857 [HRH3], 111851665 [HRH3])
- Tyramine/Tryptamine/Octopamine -> 111843755 [TAAR] group (111843755 [TAAR], 111850318 [TAAR], 111843038 [TAAR], 111836099 [TAAR], 111836139 [TAAR], 111836140 [TAAR], 111836141 [TAAR], 111836142 [TAAR], 111836143 [TAAR], 111836190 [TAAR], 111836191 [TAAR], 111852671 [TAAR])
- nmu/nms -> nmur3/111853560 [NMUR1]/111860480 [NMUR1]
- npffl -> npffr1l2 group (npffr1l2, npffr1l1, npffr2a, 111849936 [NPFFR1])
- prlh2 -> prlhr2a group (prlhr2a, prlh2r, 111844901 [PRLHR], 111857304 [PRLHR])
- pmch/pmchl -> mchr1b
- gnrh2 -> gnrhr1 group (gnrhr1, 111838472 [GNRHR], 111845716 [GNRHR], 111859388 [GNRHR])
- trh -> trhrb group (trhrb, trhr2, 111843778 [TRHR], 111855760 [TRHR])
- gcgb/111858394 [GCG] -> gcgrb/gcgra
- gcgb/111858394 [GCG] -> glp2r
- ATP/UTP/ADP -> p2rx1 group (p2rx1, p2rx2, p2rx3b, p2rx4a, p2rx5, p2rx7, 111834179 [P2RX3], 111859702 [P2RX5])
- L-Glutamate -> gria1a group (gria1a, gria2, gria2b, gria3b, gria4a, grik1a, grik2, grik3, grik5, grid1b, grid2, grin1b, grin2aa, grin2bb, grin2cb, grin2db, grin3a, grin3bb, 111850515 [GRIA1], 111855332 [GRIA3], 111854368 [GRIA4], 111851371 [GRIK1], 111851267 [GRIK4], 111846268 [GRIK4], 111839761 [GRIK5], 111858991 [GRID1], 111853980 [GRIN1], 111845544 [GRIN2A], 111853219 [GRIN2B], 111856733 [GRIN2C], 111837764 [GRIN2D])
- L-Aspartate -> gria1a group
- L-Cysteate -> gria1a group
- L-Homocysteic acid -> gria1a group
- apela -> aplnra group (aplnra, aplnr2, 111838528 [APLNR], 111838537 [APLNR], 111838538 [APLNR])
- agt -> agtr1a/agtr2
- apln -> aplnra group
- npy/111848621 [PYY] -> npy1r group (npy1r, npy8ar, npy8br, npy2rl, npy7r, npy4r, npy5r, gpr83, 111859889 [NPY6R])
- npb/111836850 [NPB] -> 111839876 [NPBWR2]/111851078 [NPBWR2]
- fshb/cga -> 111843240 [FSHR]
- lhb/cga -> lhcgr/111848818 [LHCGR]
- tshba/cga -> tshr
- gpha2/gphb5/111834972 [GPHB5] -> tshr
- Melatonin -> mtnr1aa group (mtnr1aa, mtnr1al, mtnr1c, mtnr1ba)
- 1-Acyl-sn-glycerol 3-phosphate -> lpar4 group (lpar4, lpar1, lpar2b, 111847658 [LPAR4], 111836373 [LPAR4], 111849223 [LPAR2], 111849224 [LPAR2], 111847628 [LPAR3], 111860444 [LPAR3])
- ghrh -> ghrhrl
- pth2 -> pth1r group (pth1r, pth3r, 111849060 [PTHR2], 111849488 [PTHR2])
- adcyap1b/111852527 [ADCYAP] -> adcyap1r1b/111845940 [ADCYAP1R1]
- Glycine -> glra1 group (glra1, glra2, glra3, glrbb, 111851500 [GLRA2], 111837382 [GLRB])
- beta-Alanine -> glra1 group
- Taurine -> glra1 group
- N-Arachidonyldopamine -> trpv1/111854690 [TRPV1]
- nmba/grp -> nmbr/grpr/111850255 [GRPR]
- kng1 -> 111841778 [BDKRB2]/111834507 [BDKRB2]
- Bombesin -> nmbr/grpr/111850255 [GRPR]
- nts/111860964 [NTS] -> ntsr1/111839874 [NTSR1]/111848381 [NTSR1]
- pomca group (pomca, penka, penkb, pnocb, 111841265 [POMC], 111835298 [PDYN], 111855806 [PDYN], 111850390 [PNOC]) -> oprd1b group (oprd1b, oprm1, oprl1, 111852550 [OPRK1], 111857740 [OPRK1], 111839811 [OPRL1])
- Morphine -> oprd1b group
- Endomorphin-1/Endomorphin-2 -> oprd1b group
- Prostaglandin E2 -> ptger1a group (ptger1a, ptger1b, ptger3, ptger4c, ptger4b, ptger4a, 111840261 [PTGER2], 111859947 [PTGER2], 111860171 [PTGER4])
- Sphingosine 1-phosphate/Sphinganine 1-phosphate -> s1pr1 group (s1pr1, s1pr3b, s1pr3a, s1pr2, s1pr4, s1pr5b, s1pr5a)
- Leukotriene B4 -> 111848068 [LTB4R1] group (111848068 [LTB4R1], 111851829 [LTB4R1], 111851941 [LTB4R1], 111848093 [LTB4R1], 111848056 [LTB4R1], 111849959 [LTB4R1], 111849975 [LTB4R1], 111832692 [LTB4R1], 111858184 [LTB4R1], 111858102 [LTB4R1], 111858103 [LTB4R1], 111859381 [LTB4R1])
- vip/111852390 [VIP] -> vipr2 group (vipr2, 111845941 [VIPR1], 111837862 [VIPR1], 111849743 [VIPR1], 111860740 [VIPR1])
- N-Oleoyldopamine -> trpv1/111854690 [TRPV1]
- Anandamide -> trpv1/111854690 [TRPV1]
- Porphyrin -> tspo
- Palmitoylethanolamide -> trpv1/111854690 [TRPV1]
- c5 -> c3ar1/c5ar1
- ccka/111852164 [CCK] -> cckar/111843689 [CCKAR]
- 111839274 [OXT] -> oxtr
- sst1.1/sst1.2/sst5 -> sstr1a group (sstr1a, sstr2a, sstr3a, sstr5, 111860095 [SSTR1], 111858508 [SSTR1], 111836803 [SSTR2], 111859737 [SSTR3], 111843256 [SSTR5])
- hcrt -> hcrtr2
- Prostaglandin F2alpha -> ptgfr
- Prostaglandin I2 -> ptgir
- Thromboxane A2 -> tbxa2r/111858793 [TBXA2R]/111858804 [TBXA2R]
- rln3b/insl5a -> rxfp1 group (rxfp1, rxfp2b, rxfp2a, rxfp2l, rxfp3, rxfp3.2b, 111836037 [RXFP3], 111845603 [RXFP3], 111853510 [RXFP3])
- L-Glutamate/L-Aspartate/L-Cysteate -> grm1b group (grm1b, grm2a, grm3, grm5b, grm6a, grm7, 111840558 [GRM2], 111842401 [GRM3], 111837148 [GRM4], 111855051 [GRM4], 111855808 [GRM7], 111835584 [GRM8], 111857075 [GRM8])
- gh1/111850622 [GH]/111849226 [GH] -> ghra/111851429 [GHR]
- Cortisol -> nr3c1/111857444 [NR3C1]
- Triiodothyronine/Thyroxine -> thrab/thrb
- edn1 group (edn1, edn3b, edn3, 111841666 [EDN2], 111839674 [EDN2], 111858821 [EDN2]) -> ednraa group (ednraa, 111832936 [EDNRA], 111846353 [EDNRB], 111855597 [EDNRB])
- gal -> galr1b group (galr1b, 111845976 [GALR1], 111852251 [GALR1], 111836897 [GALR2], 111837004 [GALR2], 111848429 [GALR2], 111855254 [GALR2])
- spx -> galr1b group
- tac1/111839005 [TAC1] -> tacr1b/tacr1a
- tac3a -> tacr3a/111859275 [TACR3]
- Adenosine -> adora2aa group (adora2aa, adora2b, 111837482 [ADORA1], 111837499 [ADORA1], 111837006 [ADORA1], 111855247 [ADORA1], 111856177 [ADORA1], 111842040 [ADORA2A], 111855112 [ADORA2A], 111855022 [ADORA3])
- ATP/UTP/ADP -> p2ry2 group (p2ry2, p2ry1, p2ry4, p2ry6, lpar6, p2ry10, lpar4, p2ry8, 111852910 [P2RY2], 111835226 [P2RY1], 111855788 [P2RY1], 111857401 [P2RY4], 111847693 [LPAR6], 111855793 [LPAR6], 111836372 [LPAR6], 111847658 [LPAR4], 111836373 [LPAR4], 111849770 [P2RY14], 111856263 [P2RY8], 111856265 [P2RY8], 111835408 [P2RY11], 111835410 [P2RY11], 111849415 [P2RY13])
- Leukotriene C4/Leukotriene D4/Leukotriene E4 -> cysltr1/cysltr3/cysltr2b
- 4-Aminobutanoate -> gabbr2 group (gabbr2, gabbr1b, gabbr1a, gpr156)
- 111846168 [LEP] -> lepr/111841005 [LEPR]
- prl2/111836887 [PRL]/111851268 [PRL] -> prlra
- Progesterone -> pgrmc2/pgrmc1
- Progesterone -> paqr6/paqr9/111853511 [PAQR6]
- Progesterone -> the complex of pgrmc2/pgrmc1 + tmem97

## Genes
- 111839509: muscarinic acetylcholine receptor M1-like isoform X1 [K04129]
- 111859856: muscarinic acetylcholine receptor M1-like [K04129]
- 111843396: muscarinic acetylcholine receptor M2-like [K04130]
- 111846991: muscarinic acetylcholine receptor M2-like [K04130]
- 111859619: muscarinic acetylcholine receptor M3-like [K04131]
- chrm3 (111853675): muscarinic acetylcholine receptor M3 [K04131]
- 111846693: muscarinic acetylcholine receptor M4-like [K04132]
- 111858217: muscarinic acetylcholine receptor M4-like [K04132]
- chrm5 (111838822): muscarinic acetylcholine receptor M5 [K04133]
- 111836953: alpha-1A adrenergic receptor-like [K04135]
- adra1aa (111839412): alpha-1A adrenergic receptor-like [K04135]
- 111850207: alpha-1A adrenergic receptor-like [K04136]
- adra1b (111855193): alpha-1B adrenergic receptor [K04136]
- adra1d (111837244): alpha-1D adrenergic receptor isoform X1 [K04137]
- adra2a (111848363): alpha-2A adrenergic receptor [K04138]
- adra2b (111857482): alpha-2B adrenergic receptor-like [K04139]
- 111861167: alpha-2B adrenergic receptor-like [K04139]
- 111842631: alpha-2 adrenergic receptor-like [K04140]
- adra2c (111853067): alpha-2C adrenergic receptor-like [K04140]
- adra2db (111855457): alpha-2Db adrenergic receptor-like [K04140]
- adrb1 (111836057): beta-1 adrenergic receptor [K04141]
- adrb2a (111848908): beta-2 adrenergic receptor [K04142]
- 111850095: beta-2 adrenergic receptor-like [K04142]
- adrb3a (111838809): beta-3 adrenergic receptor-like [K04143]
- adrb3 (111857312): beta-3 adrenergic receptor [K04143]
- 111857458: D(1) dopamine receptor-like [K04144]
- drd1a (111859588): D(1) dopamine receptor-like [K04144]
- 111851381: D(2)-like dopamine receptor [K04145]
- drd2b (111846250): D(2) dopamine receptor [K04145]
- drd3 (111860966): D(3) dopamine receptor [K04146]
- drd4-rs (111833243): D(4) dopamine receptor-like [K04147]
- 111840434: D(4) dopamine receptor-like isoform X1 [K04147]
- drd4b (111859430): D(4) dopamine receptor-like [K04147]
- drd5a (111837733): D(1B) dopamine receptor [K05840]
- drd6b (111859577): D(5)-like dopamine receptor [K05840]
- hrh1 (111837497): histamine H1 receptor [K04149]
- 111834671: histamine H2 receptor-like [K04150]
- 111859894: histamine H2 receptor-like [K04150]
- 111845857: histamine H3 receptor-like [K04151]
- 111851665: histamine H3 receptor-like [K04151]
- hrh3 (111846971): histamine H3 receptor-like [K04151]
- htr1e (111842988): 5-hydroxytryptamine receptor 1E [K04153]
- 111842989: 5-hydroxytryptamine receptor 1B-like [K04153]
- htr1aa (111839215): 5-hydroxytryptamine receptor 1A [K04153]
- htr1f (111836213): 5-hydroxytryptamine receptor 1F [K04153]
- htr1d (111850017): 5-hydroxytryptamine receptor 1D-like [K04153]
- htr1b (111857919): 5-hydroxytryptamine receptor 1B-like [K04153]
- 111836544: 5-hydroxytryptamine receptor 2B-like isoform X1 [K04157]
- htr2cl1 (111836399): 5-hydroxytryptamine receptor 2A-like [K04157]
- htr2b (111848166): 5-hydroxytryptamine receptor 2B [K04157]
- 111856908: 5-hydroxytryptamine receptor 2C-like [K04157]
- htr2aa (111854111): 5-hydroxytryptamine receptor 2A [K04157]
- 111842057: 5-hydroxytryptamine receptor 4-like isoform X1 [K04160]
- htr4 (111834968): 5-hydroxytryptamine receptor 4-like isoform X1 [K04160]
- 111850426: 5-hydroxytryptamine receptor 4-like [K04160]
- htr5aa (111840236): 5-hydroxytryptamine receptor 5A-like [K04161]
- 111858568: 5-hydroxytryptamine receptor 5A-like [K04161]
- htr6 (111853896): 5-hydroxytryptamine receptor 6 isoform X1 [K04162]
- 111849856: 5-hydroxytryptamine receptor 7-like [K04163]
- htr7c (111857489): 5-hydroxytryptamine receptor 7-like [K04163]
- htr7 (111853740): 5-hydroxytryptamine receptor 7 [K04163]
- 111843755: trace amine-associated receptor 1-like [K05051]
- 111850318: trace amine-associated receptor 13c-like [K05051]
- 111843038: trace amine-associated receptor 13c-like [K05051]
- 111836099: trace amine-associated receptor 13c-like [K05051]
- 111836139: trace amine-associated receptor 13c-like [K05051]
- 111836140: trace amine-associated receptor 13c-like [K05051]
- 111836141: trace amine-associated receptor 1-like [K05051]
- 111836142: trace amine-associated receptor 1-like [K05051]
- 111836143: trace amine-associated receptor 1-like [K05051]
- 111836190: trace amine-associated receptor 1-like [K05051]
- 111836191: trace amine-associated receptor 1-like [K05051]
- 111852671: trace amine-associated receptor 1-like [K05051]
- agt (111855087): angiotensinogen [K09821]
- agtr1a (111850479): type-1 angiotensin II receptor [K04166]
- agtr2 (111855502): type-2 angiotensin II receptor isoform X1 [K04167]
- apln (111855472): apelin [K05225]
- apela (111837399): apelin receptor early endogenous ligand [K25355]
- 111838528: apelin receptor A-like [K04174]
- 111838537: apelin receptor A-like [K04174]
- 111838538: apelin receptor A-like [K04174]
- aplnra (111839187): apelin receptor A [K04174]
- aplnr2 (111846763): apelin receptor B-like [K04174]
- nmba (111843571): neuromedin-B [K05223]
- grp (111852614): gastrin-releasing peptide [K05224]
- nmbr (111858820): neuromedin-B receptor [K04168]
- 111850255: gastrin-releasing peptide receptor-like [K04169]
- grpr (111838255): gastrin-releasing peptide receptor [K04169]
- kng1 (111860470): kininogen-1 [K03898]
- 111841778: B2 bradykinin receptor-like [K03916]
- 111834507: B2 bradykinin receptor-like [K03916]
- c3a.1 (111841378): complement C3 [K03990]
- c5 (111842694): complement C5 [K03994]
- c3ar1 (111836084): C3a anaphylatoxin chemotactic receptor-like [K04010]
- c5ar1 (111860455): C5a anaphylatoxin chemotactic receptor 1-like [K04010]
- vgf (111854459): neurosecretory protein VGF-like [K25695]
- 111852921: neurosecretory protein VGF-like isoform X1 [K25695]
- ccka (111840885): cholecystokinin [K05226]
- 111852164: cholecystokinin-like [K05226]
- 111843689: cholecystokinin receptor-like isoform X1 [K04194]
- cckar (111835635): cholecystokinin receptor type A-like [K04194]
- edn1 (111843869): endothelin-1 [K16366]
- 111841666: endothelin-2-like [K16367]
- 111839674: endothelin-2-like [K16367]
- 111858821: endothelin-1-like [K16367]
- edn3b (111840305): endothelin-3-like isoform X1 [K05227]
- edn3 (111857094): endothelin-3 isoform X1 [K05227]
- ednraa (111837314): endothelin-1 receptor isoform X1 [K04197]
- 111832936: endothelin receptor type B-like [K04197]
- 111846353: endothelin receptor type B-like [K04198]
- 111855597: endothelin receptor type B-like [K04198]
- gal (111859431): galanin peptides isoform X1 [K05244]
- spx (111846534): spexin isoform X1 [K25694]
- galr1b (111832731): galanin receptor type 1-like isoform X1 [K04230]
- 111845976: galanin receptor type 1-like isoform X1 [K04230]
- 111852251: galanin receptor type 1-like [K04230]
- 111836897: galanin receptor type 2-like [K04231]
- 111837004: galanin receptor type 2-like [K04231]
- 111848429: galanin receptor type 2-like isoform X1 [K04231]
- 111855254: galanin receptor type 1-like [K04231]
- ghrl (111840557): appetite-regulating hormone [K05254]
- ghsr (111853458): growth hormone secretagogue receptor type 1 isoform X1 [K04284]
- 111846370: growth hormone secretagogue receptor type 1-like [K04284]
- 111834970: growth hormone secretagogue receptor type 1-like [K04284]
- 111850475: growth hormone secretagogue receptor type 1-like [K04284]
- kiss1rb (111839251): G-protein coupled receptor 54-like isoform X1 [K08374]
- kiss1ra (111846071): G-protein coupled receptor 54-like [K08374]
- pomca (111833562): pro-opiomelanocortin-1-like [K05228]
- 111841265: pro-opiomelanocortin-like [K05228]
- mc1r (111832710): melanocyte-stimulating hormone receptor [K04199]
- mc2r (111843705): adrenocorticotropic hormone receptor [K04200]
- mc3r (111855706): melanocortin receptor 3 [K04201]
- 111846195: melanocortin receptor 4-like [K04202]
- 111850886: melanocortin receptor 4-like [K04202]
- 111843695: melanocortin receptor 5-like [K04203]
- 111852454: melanocortin receptor 5-like isoform X1 [K04203]
- nmu (111834946): neuromedin-U [K05249]
- nms (111854141): neuromedin-S isoform X1 [K25690]
- 111853560: neuromedin-U receptor 1-like [K05052]
- nmur3 (111852037): neuromedin-U receptor 2-like [K05052]
- 111860480: neuromedin-U receptor 1-like [K05052]
- npffl (111835323): pro-FMRFamide-related neuropeptide FF [K05247]
- 111849936: neuropeptide FF receptor 1-like isoform X1 [K04240]
- npffr1l2 (111844150): neuropeptide FF receptor 1-like [K04240]
- npffr1l1 (111857329): neuropeptide FF receptor 1-like [K04240]
- npffr2a (111833447): neuropeptide FF receptor 2 isoform X1 [K08375]
- npy (111850933): pro-neuropeptide Y isoform X1 [K05232]
- 111848621: peptide YY [K05233]
- npy1r (111837437): neuropeptide Y receptor type 1 [K04204]
- npy8ar (111843805): neuropeptide Y receptor type 4-like [K04204]
- npy8br (111857471): neuropeptide Y receptor type 1-like [K04204]
- npy2rl (111833588): neuropeptide Y receptor type 2 [K04205]
- npy7r (111857712): neuropeptide Y receptor type 2-like [K04205]
- npy4r (111839217): neuropeptide Y receptor type 4-like isoform X1 [K04206]
- npy5r (111837436): neuropeptide Y receptor type 5 [K04207]
- 111859889: neuropeptide Y receptor type 6-like [K04208]
- gpr83 (111833873): probable G-protein coupled receptor 83 [K04210]
- 111836850: neuropeptide B-like [K05267]
- npb (111846604): neuropeptide B [K05267]
- 111839876: neuropeptides B/W receptor type 2-like [K08377]
- 111851078: neuropeptides B/W receptor type 2-like [K08377]
- nts (111835185): neurotensin/neuromedin N isoform X1 [K05235]
- 111860964: neurotensin/neuromedin N-like [K05235]
- 111839874: neurotensin receptor type 1-like [K04211]
- 111848381: neurotensin receptor type 1-like [K04211]
- ntsr1 (111858946): neurotensin receptor type 1 [K04211]
- penka (111852557): proenkephalin-A-like isoform X1 [K18832]
- penkb (111847215): proenkephalin-A [K18832]
- 111835298: proenkephalin-B-like isoform X1 [K15840]
- 111855806: proenkephalin-B-like [K15840]
- pnocb (111841197): prepronociceptin [K18832, K25696]
- 111850390: prepronociceptin-like [K25696]
- oprd1b (111841668): delta-type opioid receptor [K04213]
- 111852550: delta-type opioid receptor-like isoform X1 [K04214]
- 111857740: delta-type opioid receptor-like [K04214]
- oprm1 (111855090): delta-type opioid receptor-like isoform X1 [K04215]
- 111839811: delta-type opioid receptor-like [K04216]
- oprl1 (111851102): nociceptin receptor-like [K04216]
- qrfpr (111841965): pyroglutamylated RFamide peptide receptor [K08378]
- hcrt (111842526): orexin [K05246]
- hcrtr2 (111852827): orexin receptor type 2 [K04239]
- 111839274: isotocin-neurophysin IT 1-like [K05243]
- oxtr (111840533): oxytocin receptor [K04229]
- sst1.1 (111839913): somatostatin-1A-like [K05237]
- sst1.2 (111839915): somatostatin-2-like [K05237]
- sst5 (111854508): somatostatin-1-like [K05237]
- 111860095: somatostatin receptor type 1-like [K04217]
- sstr1a (111858486): somatostatin receptor type 1 [K04217]
- 111858508: somatostatin receptor type 1-like [K04217]
- 111836803: somatostatin receptor type 2-like [K04218]
- sstr2a (111860599): somatostatin receptor type 2-like [K04218]
- sstr3a (111843311): somatostatin receptor type 5-like [K04219]
- 111859737: somatostatin receptor type 5-like isoform X1 [K04219]
- 111843256: somatostatin receptor type 5-like isoform X1 [K04221]
- sstr5 (111858852): somatostatin receptor type 5-like [K04221]
- tac1 (111842816): protachykinin-1 [K05239]
- 111839005: protachykinin-like [K05239]
- tacr1b (111851472): substance-P receptor-like [K04222]
- tacr1a (111848612): substance-P receptor-like isoform X1 [K04222]
- tac3a (111851098): tachykinin-3-like [K05240]
- tacr3a (111837257): neuromedin-K receptor [K04224]
- 111859275: neuromedin-K receptor-like [K04224]
- 111838329: prepro-urotensin II-beta-like [K05248]
- uts2d (111836705): urotensin-2B [K24267]
- 111845497: urotensin-2 receptor-like [K04241]
- uts2r3 (111853355): urotensin-2 receptor-like [K04241]
- uts2r1 (111856683): urotensin-2 receptor-like [K04241]
- 111856694: urotensin-2 receptor-like [K04241]
- uts2r4 (111859725): urotensin-2 receptor-like [K04241]
- uts2r5 (111854066): urotensin-2 receptor-like [K04241]
- avp (111839181): vasotocin-neurophysin VT 1-like [K05242]
- avpr1aa (111833322): vasopressin V1a receptor isoform X1 [K04226]
- avpr2ab (111837546): vasopressin V2 receptor-like isoform X1 [K04228]
- avpr2l (111846163): arg8-vasotocin receptor-like [K04228]
- avpr2b.1 (111855150): oxytocin receptor-like [K04228]
- f2 (111858234): prothrombin [K01313; EC 3.4.21.5]
- 111839252: granzyme A-like [K01352; EC 3.4.21.78]
- 111839253: granzyme K-like [K01352; EC 3.4.21.78]
- 111838324: trypsin-like [K01312; EC 3.4.21.4]
- prss1 (111854828): trypsin-3-like isoform X1 [K01312; EC 3.4.21.4]
- 111854832: anionic trypsin-1-like [K01312; EC 3.4.21.4]
- 111854833: trypsin-like [K01312; EC 3.4.21.4]
- 111854834: trypsin-2-like [K01312; EC 3.4.21.4]
- 111854835: trypsin-2-like [K01312; EC 3.4.21.4]
- 111855709: trypsin-like [K01312; EC 3.4.21.4]
- 111855719: trypsin-like [K01312; EC 3.4.21.4]
- f2r (111836076): proteinase-activated receptor 1-like [K03914]
- f2r (111849769): proteinase-activated receptor 1 [K03914]
- 111849939: proteinase-activated receptor 2-like [K04234]
- 111836077: proteinase-activated receptor 2-like [K04234]
- 111849768: proteinase-activated receptor 2-like [K04234]
- 111849802: proteinase-activated receptor 2-like [K04234]
- 111849805: proteinase-activated receptor 3-like isoform X1 [K04235]
- 111843733: proteinase-activated receptor 4-like [K04236]
- 111843746: proteinase-activated receptor 4-like [K04236]
- 111843585: proteinase-activated receptor 4-like [K04236]
